Organism: Psychrobacter fozii. Proteins placed by automatic annotation (unreviewed entries).

Sub-pathway: thiamine diphosphate from thiamine phosphate
Step 1 of 1: thiamine-phosphate kinase (EC 2.7.4.16). Genes: thiL (DFP82_107181, A0A2V4UPR3)
  thiamine phosphate + ATP = thiamine diphosphate + ADP [RHEA:15913]

Not placed at a step:
Member: phosphomethylpyrimidine synthase (EC 4.1.99.17). Genes: thiC (DFP82_101411, A0A2V4V8M1)
  5-amino-1-(5-phospho-beta-D-ribosyl)imidazole + S-adenosyl-L-methionine = 4-amino-2-methyl-5-(phosphooxymethyl)pyrimidine + CO + 5'-deoxyadenosine + formate + L-methionine + 3 H(+) [RHEA:24840]
Member: thiazole synthase (EC 2.8.1.10). Genes: thiG (DFP82_101209, A0A2V4UL22)
  [ThiS sulfur-carrier protein]-C-terminal-Gly-aminoethanethioate + 2-iminoacetate + 1-deoxy-D-xylulose 5-phosphate = [ThiS sulfur-carrier protein]-C-terminal Gly-Gly + 2-[(2R,5Z)-2-carboxy-4-methylthiazol-5(2H)-ylidene]ethyl phosphate + 2 H2O + H(+) [RHEA:26297]
Other members. Genes: DFP82_101304 (A0A2V4W036)

Pathway: thiamine diphosphate biosynthesis (cofactor biosynthesis) in Psychrobacter fozii.
